Multi-process regulation > UPR (Unfolded Protein Response) signalling > IRE1-bZIP60 pathway
Durio zibethinus, MapMan bin assignment (PLAZA 5.0)

Identifier: 27.11.1
Parent bin: Multi-process regulation > UPR (Unfolded Protein Response) signalling
Child terms with annotated genes: Multi-process regulation > UPR (Unfolded Protein Response) signalling > IRE1-bZIP60 pathway > bifunctional protein kinase and ribonuclease (IRE1) (3); Multi-process regulation > UPR (Unfolded Protein Response) signalling > IRE1-bZIP60 pathway > transcription factor (bZIP60) (2); Multi-process regulation > UPR (Unfolded Protein Response) signalling > IRE1-bZIP60 pathway > regulatory mediator (SVB) (14)

Multi-process regulation > UPR (Unfolded Protein Response) signalling > IRE1-bZIP60 pathway > bifunctional protein kinase and ribonuclease (IRE1) (3):
- Duzib093G0243
- Duzib116G0792
- Duzib147G1495

Multi-process regulation > UPR (Unfolded Protein Response) signalling > IRE1-bZIP60 pathway > transcription factor (bZIP60) (2):
- Duzib106G1614
- Duzib114G1035

Multi-process regulation > UPR (Unfolded Protein Response) signalling > IRE1-bZIP60 pathway > regulatory mediator (SVB) (14):
Duzib052G0542, Duzib068G0409, Duzib106G0770, Duzib128G1354, Duzib147G1034, Duzib151G0661, Duzib160G0223, Duzib160G0381, Duzib177G0035, Duzib187G1274, Duzib192G0773, Duzib235G0582, Duzib235G1535, Duzib251G0923
